A KEGG organism pathway
Organism: Koleobacter methoxysyntrophicus (Prokaryotes > Bacteria > Clostridia > Koleobacter)
Derived from the reference map by orthology, which does not show that the pathway is active here.

Reaction sequence 1:
1) alpha-D-Glucose => alpha-D-Glucose 6-phosphate. ATP + alpha-D-Glucose <=> ADP + alpha-D-Glucose 6-phosphate (R01786, EC 2.7.1.2). Catalysed by glucokinase: glkA (H0A61_02749).
2) alpha-D-Glucose 6-phosphate <=> D-Fructose 6-phosphate (R13199, EC 5.3.1.9). Catalysed by glucose/mannose-6-phosphate isomerase: pgi (H0A61_02751).
3) D-Fructose 6-phosphate => D-Fructose 1,6-bisphosphate. ATP + D-Fructose 6-phosphate <=> ADP + D-Fructose 1,6-bisphosphate (R00756, EC 2.7.1.11). Catalysed by 6-phosphofructokinase 1: pfkA (H0A61_02716).
4) D-Fructose 1,6-bisphosphate <=> Glycerone phosphate + D-Glyceraldehyde 3-phosphate (R01068, EC 4.1.2.13). Catalysed by fructose 1,6-bisphosphate aldolase/phosphatase: fbp (H0A61_00088); fructose-bisphosphate aldolase, class II: fba (H0A61_00769).
5) Glycerone phosphate <=> D-Glyceraldehyde 3-phosphate. D-Glyceraldehyde 3-phosphate <=> Glycerone phosphate (R01015, EC 5.3.1.1). Catalysed by triosephosphate isomerase (TIM): tpiA (H0A61_02864).
6) D-Glyceraldehyde 3-phosphate <=> 3-Phospho-D-glyceroyl phosphate. D-Glyceraldehyde 3-phosphate + Orthophosphate + NAD+ <=> 3-Phospho-D-glyceroyl phosphate + NADH + H+ (R01061, EC 1.2.1.12). Catalysed by glyceraldehyde 3-phosphate dehydrogenase (phosphorylating): gap_1 (H0A61_00390), gap_2 (H0A61_02867).
7) 3-Phospho-D-glyceroyl phosphate <=> 3-Phospho-D-glycerate. ATP + 3-Phospho-D-glycerate <=> ADP + 3-Phospho-D-glyceroyl phosphate (R01512, EC 2.7.2.3). Catalysed by phosphoglycerate kinase: pgk (H0A61_02865).
8) 3-Phospho-D-glycerate <=> 2-Phospho-D-glycerate. 2-Phospho-D-glycerate <=> 3-Phospho-D-glycerate (R01518, EC 5.4.2.12). Catalysed by 2,3-bisphosphoglycerate-independent phosphoglycerate mutase: gpmI (H0A61_02863).
9) 2-Phospho-D-glycerate <=> Phosphoenolpyruvate. 2-Phospho-D-glycerate <=> Phosphoenolpyruvate + H2O (R00658, EC 4.2.1.11). Catalysed by enolase 1/2/3: eno (H0A61_02862).
10) Phosphoenolpyruvate => Pyruvate. ATP + Pyruvate <=> ADP + Phosphoenolpyruvate (R00200, EC 2.7.1.40). Catalysed by pyruvate kinase: pyk (H0A61_02715).

Reaction sequence 2:
1) Oxaloacetate => Phosphoenolpyruvate. ATP + Oxaloacetate <=> ADP + Phosphoenolpyruvate + CO2 (R00341, EC 4.1.1.49). Catalysed by phosphoenolpyruvate carboxykinase (ATP): pckA (H0A61_01443).
2) Phosphoenolpyruvate <=> 2-Phospho-D-glycerate. Reaction R00658 (eno), as in step 9 of reaction sequence 1.
3) 2-Phospho-D-glycerate <=> 3-Phospho-D-glycerate. Reaction R01518 (gpmI), as in step 8 of reaction sequence 1.
4) 3-Phospho-D-glycerate <=> 3-Phospho-D-glyceroyl phosphate. Reaction R01512 (pgk), as in step 7 of reaction sequence 1.
5) 3-Phospho-D-glyceroyl phosphate <=> D-Glyceraldehyde 3-phosphate. Reaction R01061 (gap_1, gap_2), as in step 6 of reaction sequence 1.
6) D-Glyceraldehyde 3-phosphate <=> Glycerone phosphate. Reaction R01015 (tpiA), as in step 5 of reaction sequence 1.
7) Glycerone phosphate + D-Glyceraldehyde 3-phosphate <=> D-Fructose 1,6-bisphosphate. Reaction R01068 (fbp, fba), as in step 4 of reaction sequence 1.
8) D-Fructose 1,6-bisphosphate => D-Fructose 6-phosphate. D-Fructose 1,6-bisphosphate + H2O <=> D-Fructose 6-phosphate + Orthophosphate (R00762, EC 3.1.3.11). Catalysed by fructose 1,6-bisphosphate aldolase/phosphatase: fbp; fructose-1,6-bisphosphatase II: glpX (H0A61_00767).

Reaction sequence 3 (genes listed for only part of it):
1) Pyruvate + Thiamin diphosphate => 2-(alpha-Hydroxyethyl)thiamine diphosphate. Reaction R00014. No gene is listed for this step.
2) 2-(alpha-Hydroxyethyl)thiamine diphosphate + Enzyme N6-(lipoyl)lysine => [Dihydrolipoyllysine-residue acetyltransferase] S-acetyldihydrolipoyllysine + Thiamin diphosphate. Reaction R03270. No gene is listed for this step.
3) [Dihydrolipoyllysine-residue acetyltransferase] S-acetyldihydrolipoyllysine <=> Acetyl-CoA + Enzyme N6-(dihydrolipoyl)lysine. Acetyl-CoA + Enzyme N6-(dihydrolipoyl)lysine <=> CoA + [Dihydrolipoyllysine-residue acetyltransferase] S-acetyldihydrolipoyllysine (R02569, EC 2.3.1.12). Catalysed by pyruvate dehydrogenase E2 component (dihydrolipoyllysine-residue acetyltransferase): pdhC (H0A61_01971).
* Alternative to steps 1-3: Pyruvate => Acetyl-CoA. Pyruvate + CoA + NAD+ <=> Acetyl-CoA + CO2 + NADH + H+ (R00209, EC 1.2.1.104). Catalysed by dihydrolipoyl dehydrogenase: lpd (H0A61_00818), H0A61_01972; pyruvate dehydrogenase E2 component (dihydrolipoyllysine-residue acetyltransferase): pdhC. Alternatively: 2 Reduced ferredoxin + Acetyl-CoA + CO2 + 2 H+ <=> 2 Oxidized ferredoxin + Pyruvate + CoA (R01196, EC 1.2.7.1, 1.2.7.11). Catalysed by pyruvate ferredoxin oxidoreductase alpha subunit: porA (H0A61_00904); pyruvate ferredoxin oxidoreductase beta subunit: porB (H0A61_00903); pyruvate ferredoxin oxidoreductase delta subunit: porD (H0A61_00905); pyruvate ferredoxin oxidoreductase gamma subunit: porC_1 (H0A61_00906); 2-oxoglutarate/2-oxoacid ferredoxin oxidoreductase subunit alpha: korA_1 (H0A61_02463), korA_2 (H0A61_02568); 2-oxoglutarate/2-oxoacid ferredoxin oxidoreductase subunit beta: korB_1 (H0A61_02464), korB_2 (H0A61_02567).
4) Enzyme N6-(dihydrolipoyl)lysine <=> Enzyme N6-(lipoyl)lysine. Enzyme N6-(dihydrolipoyl)lysine + NAD+ <=> Enzyme N6-(lipoyl)lysine + NADH + H+ (R07618, EC 1.8.1.4). Catalysed by dihydrolipoyl dehydrogenase: lpd, H0A61_01972.

Further reactions:
* beta-D-Glucose => beta-D-Glucose 6-phosphate. ATP + beta-D-Glucose <=> ADP + beta-D-Glucose 6-phosphate (R01600, EC 2.7.1.2). Catalysed by glucokinase: glkA.
* alpha-D-Glucose 6-phosphate <=> beta-D-Glucose 6-phosphate (R02739, EC 5.3.1.9). Catalysed by glucose/mannose-6-phosphate isomerase: pgi.
* alpha-D-Glucose 6-phosphate <=> beta-D-Fructose 6-phosphate (R02740, EC 5.3.1.9). Catalysed by glucose/mannose-6-phosphate isomerase: pgi.
* Pyruvate <=> Phosphoenolpyruvate. ATP + Pyruvate + Orthophosphate <=> AMP + Phosphoenolpyruvate + Diphosphate (R00206, EC 2.7.9.1). Catalysed by pyruvate, orthophosphate dikinase: ppdK (H0A61_02603).
* (S)-Lactate <=> Pyruvate. (S)-Lactate + NAD+ <=> Pyruvate + NADH + H+ (R00703, EC 1.1.1.27). Catalysed by L-lactate dehydrogenase: ldhP (H0A61_02092).
* D-Glucose => alpha-D-Glucose 6-phosphate. Protein N(pi)-phospho-L-histidine + D-Glucose <=> Protein histidine + alpha-D-Glucose 6-phosphate (R02738, EC 2.7.1.199). Catalysed by sugar PTS system EIIA component: crr (H0A61_01502).
* Salicin => Salicin 6-phosphate. Protein N(pi)-phospho-L-histidine + Salicin <=> Protein histidine + Salicin 6-phosphate (R04394, EC 2.7.1.-). Catalysed by sugar PTS system EIIA component: crr.
* Arbutin => Arbutin 6-phosphate. Protein N(pi)-phospho-L-histidine + Arbutin <=> Protein histidine + Arbutin 6-phosphate (R05132, EC 2.7.1.-). Catalysed by sugar PTS system EIIA component: crr.

Name of this pathway: Glycolysis / Gluconeogenesis - Koleobacter methoxysyntrophicus
KEGG pathway kme00010
Class: Metabolism > Carbohydrate metabolism

Modules complete in this genome:
* Glycolysis, core module involving three-carbon compounds (M00002)
* Gluconeogenesis, oxaloacetate => fructose-6P (M00003)
* Glycolysis (Embden-Meyerhof pathway), glucose => pyruvate (M00001)
* Pyruvate oxidation, pyruvate => acetyl-CoA (M00307)
